L-cysteine biosynthesis I in Oribacterium sp. NK2B42
Subsystem of Oribacterium_sp._NK2B42_[OrispNK2B42_FD]-draft (thh32/MiMiC2), a genome-scale metabolic model of Oribacterium sp. NK2B42. It holds 3 reactions and 3 genes.

reaction | equation | compartment | EC | gene rule | PMID
rxn00423_c0: acetyl-CoA:L-serine O-acetyltransferase | Acetyl-CoA + L-Serine → CoA + O-Acetyl-L-serine | cytosol | 2.3.1.30 | scaffold00011_79282_80082 | -
rxn02246_c0: O3-Acetyl-L-serine acetate-lyase (adding hydrogen sulfide) | O-Acetyl-L-serine + H2S2O3 ⇌ H+ + Acetate + S-sulfocysteine | cytosol | 2.5.1.48 | scaffold00001_197094_198368 or scaffold00033_35586_34327 | -
rxn05733_c0: O3-acetyl-L-serine:thiosulfate 2-amino-2-carboxyethyltransferase (reducing, L-cysteine-forming) | O-Acetyl-L-serine + H2S2O3 + trdrd → H+ + Acetate + L-Cysteine + Sulfite + trdox | cytosol | 2.5.1.49 | scaffold00001_197094_198368 or scaffold00033_35586_34327 | -